MapMan bin: Vesicle trafficking > Golgi-ER retrograde trafficking
Species: Calamus simplicifolius
Database: MapMan bin assignment (PLAZA 5.0)
Identifier: 22.2
Parent bin: Vesicle trafficking
Child terms with annotated genes: Vesicle trafficking > Golgi-ER retrograde trafficking > Coat protein I (COPI) coatomer machinery (23); Vesicle trafficking > Golgi-ER retrograde trafficking > protein cargo receptor activities (28); Vesicle trafficking > Golgi-ER retrograde trafficking > vesicle tethering (45)

Vesicle trafficking > Golgi-ER retrograde trafficking > Coat protein I (COPI) coatomer machinery (23):
CALSI_Maker00039862, CALSI_Maker00012002, CALSI_Maker00002880, CALSI_Maker00025866, CALSI_Maker00037971, CALSI_Maker00021145, CALSI_Maker00030138, CALSI_Maker00012087, CALSI_Maker00028954, CALSI_Maker00012228, CALSI_Maker00011474, CALSI_Maker00008825, CALSI_Maker00019162, CALSI_Maker00024871, CALSI_Maker00035120, CALSI_Maker00004017, CALSI_Maker00035361, CALSI_Maker00016175, CALSI_Maker00009989, CALSI_Maker00014577, CALSI_Maker00017100, CALSI_Maker00013063, CALSI_Maker00046982

Vesicle trafficking > Golgi-ER retrograde trafficking > protein cargo receptor activities (28):
CALSI_Maker00000702, CALSI_Maker00001781, CALSI_Maker00006324, CALSI_Maker00007735, CALSI_Maker00008384, CALSI_Maker00009549, CALSI_Maker00009763, CALSI_Maker00010139, CALSI_Maker00012075, CALSI_Maker00013469, CALSI_Maker00014217, CALSI_Maker00015468, CALSI_Maker00021253, CALSI_Maker00021349, CALSI_Maker00023772, CALSI_Maker00027467, CALSI_Maker00028352, CALSI_Maker00029267, CALSI_Maker00029488, CALSI_Maker00036025, CALSI_Maker00037596, CALSI_Maker00038321, CALSI_Maker00044078, CALSI_Maker00044329, CALSI_Maker00047509,
CALSI_Maker00048161, CALSI_Maker00049427, CALSI_Maker00050404

Vesicle trafficking > Golgi-ER retrograde trafficking > vesicle tethering (45):
CALSI_Maker00039576, CALSI_Maker00005256, CALSI_Maker00041565, CALSI_Maker00030522, CALSI_Maker00019492, CALSI_Maker00037764, CALSI_Maker00046664, CALSI_Maker00004382, CALSI_Maker00035114, CALSI_Maker00039333, CALSI_Maker00049929, CALSI_Maker00034035, CALSI_Maker00036775, CALSI_Maker00018626, CALSI_Maker00022982, CALSI_Maker00028850, CALSI_Maker00009398, CALSI_Maker00012314, CALSI_Maker00013024, CALSI_Maker00036731, CALSI_Maker00009846, CALSI_Maker00022802, CALSI_Maker00018368, CALSI_Maker00024020, CALSI_Maker00049030,
CALSI_Maker00002203, CALSI_Maker00030152, CALSI_Maker00015999, CALSI_Maker00046239, CALSI_Maker00009800, CALSI_Maker00018726, CALSI_Maker00036381, CALSI_Maker00012187, CALSI_Maker00023499, CALSI_Maker00030189, CALSI_Maker00031380, CALSI_Maker00003339, CALSI_Maker00044251, CALSI_Maker00022389, CALSI_Maker00023964, CALSI_Maker00041573, CALSI_Maker00012200, CALSI_Maker00029842, CALSI_Maker00003290, CALSI_Maker00030162
